Organism: Methylomusa anaerophila MMFC1, genome GCF_003966895.1 (Negativicutes); 10 of 16 orthologous groups of one pathway present.

- RsmA, 16S rRNA A1518 and A1519 N6-dimethyltransferase RsmA/KsgA/DIM1 (COG0030; EC 2.1.1.182): MAMMFC1_RS04785 (WP_126310449.1, 290 aa)
- RsmB, 16S rRNA C967 or C1407 C5-methylase, RsmB/RsmF family (COG0144; EC 2.1.1.176): MAMMFC1_RS18435 (WP_126309912.1, 458 aa)
- RsmD, 16S rRNA G966 N2-methylase RsmD (COG0742; EC 2.1.1.171): MAMMFC1_RS19490 (WP_126310097.1, 193 aa)
- RsmE, 16S rRNA U1498 N3-methylase RsmE (COG1385; EC 2.1.1.193): MAMMFC1_RS17165 (WP_126309701.1, 245 aa)
- RsmG, 16S rRNA G527 N7-methylase RsmG (COG0357; EC 2.1.1.170): MAMMFC1_RS06090 (WP_126307373.1, 239 aa)
- RmsH, 16S rRNA C1402 N4-methylase RsmH (COG0275; EC 2.1.1.199): MAMMFC1_RS19635 (WP_126310122.1, 314 aa)
- RsmI, 16S rRNA C1402 (ribose-2'-O) methylase RsmI (COG0313; EC 2.1.1.198): MAMMFC1_RS04825 (WP_232035670.1, 288 aa)
- RimM, 16S rRNA maturation factor RimM (COG0806): MAMMFC1_RS19355 (WP_126310073.1, 169 aa)
- RsuA, 16S rRNA U516 or 23S rRNA U2605 pseudouridylate synthase RsuA (COG1187; EC 5.4.99.19): MAMMFC1_RS18100 (WP_126309850.1, 244 aa)
- YbeY, 16S rRNA maturation RNase YbeY (COG0319): MAMMFC1_RS17230 (WP_232035827.1, 150 aa)
Not found in this genome: RsmC (COG2813), IMP4 (COG2136), Nop10 (COG2260), Tsr3 (COG2042), GAR1 (COG3277), RlmE (COG0293)

Pathway or system: 16S rRNA modification.
